Lysine degradation - Nannospalax galili (Upper Galilee mountains blind mole rat)
KEGG pathway ngi00310
Organism: Nannospalax galili (Upper Galilee mountains blind mole rat) (Eukaryotes > Animals > Mammals > Rodents)
Derived from the reference map by orthology, which does not show that the pathway is active here.
Class: Metabolism > Amino acid metabolism

Lysine degradation, lysine => saccharopine => acetoacetyl-CoA (module M00032, complete in this genome)
1. L-Lysine => N6-(L-1,3-Dicarboxypropyl)-L-lysine. N6-(L-1,3-Dicarboxypropyl)-L-lysine + NADP+ + H2O <=> L-Lysine + 2-Oxoglutarate + NADPH + H+ (R00716, EC 1.5.1.8). Catalysed by alpha-aminoadipic semialdehyde synthase: Aass (103730601).
2. N6-(L-1,3-Dicarboxypropyl)-L-lysine <=> L-2-Aminoadipate 6-semialdehyde. N6-(L-1,3-Dicarboxypropyl)-L-lysine + NAD+ + H2O <=> L-Glutamate + L-2-Aminoadipate 6-semialdehyde + NADH + H+ (R02313, EC 1.5.1.9). Catalysed by alpha-aminoadipic semialdehyde synthase: Aass.
3. L-2-Aminoadipate 6-semialdehyde => L-2-Aminoadipate. L-2-Aminoadipate 6-semialdehyde + NAD+ + H2O <=> L-2-Aminoadipate + NADH + H+ (R03102, EC 1.2.1.31). Catalysed by aldehyde dehydrogenase family 7 member A1: Aldh7a1 (103740420). Alternatively: L-2-Aminoadipate 6-semialdehyde + NADP+ + H2O <=> L-2-Aminoadipate + NADPH + H+ (R03103, EC 1.2.1.31). Catalysed by aldehyde dehydrogenase family 7 member A1: Aldh7a1.
4. L-2-Aminoadipate <=> 2-Oxoadipate. L-2-Aminoadipate + 2-Oxoglutarate <=> 2-Oxoadipate + L-Glutamate (R01939, EC 2.6.1.39). Catalysed by kynurenine/2-aminoadipate aminotransferase: Aadat (103727134).
5. 2-Oxoadipate + Enzyme N6-(lipoyl)lysine => [Dihydrolipoyllysine-residue succinyltransferase] S-glutaryldihydrolipoyllysine. 2-Oxoadipate + Enzyme N6-(lipoyl)lysine <=> [Dihydrolipoyllysine-residue succinyltransferase] S-glutaryldihydrolipoyllysine + CO2 (R01940, EC 1.2.4.-). Catalysed by 2-oxoadipate dehydrogenase E1 component: Dhtkd1 (103738703). Alternatively: 2-Oxoadipate + Thiamin diphosphate <=> 4-Carboxy-1-hydroxybutyryl-ThPP + CO2 (R13166, EC 1.2.4.-). Catalysed by 2-oxoadipate dehydrogenase E1 component: Dhtkd1. Then: 4-Carboxy-1-hydroxybutyryl-ThPP + Enzyme N6-(lipoyl)lysine <=> [Dihydrolipoyllysine-residue succinyltransferase] S-glutaryldihydrolipoyllysine + Thiamin diphosphate (R13167, EC 1.2.4.-). Catalysed by 2-oxoadipate dehydrogenase E1 component: Dhtkd1.
6. [Dihydrolipoyllysine-residue succinyltransferase] S-glutaryldihydrolipoyllysine => Glutaryl-CoA. Glutaryl-CoA + Enzyme N6-(dihydrolipoyl)lysine <=> CoA + [Dihydrolipoyllysine-residue succinyltransferase] S-glutaryldihydrolipoyllysine (R02571, EC 2.3.1.61). Catalysed by 2-oxoglutarate dehydrogenase E2 component (dihydrolipoamide succinyltransferase): Dlst (103747353).
* Alternative to steps 5-6: 2-Oxoadipate => Glutaryl-CoA. 2-Oxoadipate + CoA + NAD+ <=> Glutaryl-CoA + CO2 + NADH + H+ (R01933, EC 1.2.1.-). Catalysed by dihydrolipoyl dehydrogenase: Dld (103732169); 2-oxoglutarate dehydrogenase E2 component (dihydrolipoamide succinyltransferase): Dlst; 2-oxoadipate dehydrogenase E1 component: Dhtkd1.
7. New starting compound: Enzyme N6-(dihydrolipoyl)lysine => Enzyme N6-(lipoyl)lysine. Enzyme N6-(dihydrolipoyl)lysine + NAD+ <=> Enzyme N6-(lipoyl)lysine + NADH + H+ (R07618, EC 1.8.1.4). Catalysed by dihydrolipoyl dehydrogenase: Dld.
8. From the product of step 6: Glutaryl-CoA => Crotonoyl-CoA. Glutaryl-CoA + Electron-transferring flavoprotein <=> Crotonoyl-CoA + Reduced electron-transferring flavoprotein + CO2 (R02488, EC 1.3.8.6). Catalysed by glutaryl-CoA dehydrogenase: Gcdh (103751876).
9. Crotonoyl-CoA => (S)-3-Hydroxybutanoyl-CoA. (S)-3-Hydroxybutanoyl-CoA <=> Crotonoyl-CoA + H2O (R03026, EC 4.2.1.17). Catalysed by enoyl-CoA hydratase: Echs1 (103725841); enoyl-CoA hydratase / 3-hydroxyacyl-CoA dehydrogenase / 3,2-trans-enoyl-CoA isomerase: Ehhadh (103732668); enoyl-CoA hydratase / long-chain 3-hydroxyacyl-CoA dehydrogenase: Hadha (103735655).
10. (S)-3-Hydroxybutanoyl-CoA <=> Acetoacetyl-CoA. (S)-3-Hydroxybutanoyl-CoA + NAD+ <=> Acetoacetyl-CoA + NADH + H+ (R01975, EC 1.1.1.35). Catalysed by 3-hydroxyacyl-CoA dehydrogenase: Hadh (103742549); enoyl-CoA hydratase / 3-hydroxyacyl-CoA dehydrogenase / 3,2-trans-enoyl-CoA isomerase: Ehhadh.

Further reactions
* Acetoacetyl-CoA => Acetyl-CoA. 2 Acetyl-CoA <=> CoA + Acetoacetyl-CoA (R00238, EC 2.3.1.9). Catalysed by acetyl-CoA C-acetyltransferase: Acat1 (103731333), 103734796, 103734798.
* L-Pipecolate => (S)-2,3,4,5-Tetrahydropyridine-2-carboxylate. L-Pipecolate + Oxygen <=> (S)-2,3,4,5-Tetrahydropyridine-2-carboxylate + Hydrogen peroxide (R02204, EC 1.5.3.7). Catalysed by sarcosine oxidase / L-pipecolate oxidase: Pipox (103730472).
* Protein lysine => Procollagen 5-hydroxy-L-lysine. Protein lysine + 2-Oxoglutarate + Oxygen <=> Procollagen 5-hydroxy-L-lysine + Succinate + CO2 (R03376, EC 1.14.11.4). Catalysed by procollagen-lysine,2-oxoglutarate 5-dioxygenase 1: Plod1 (103747474); procollagen-lysine,2-oxoglutarate 5-dioxygenase 2: Plod2 (103740758); lysyl hydroxylase/galactosyltransferase/glucosyltransferase: Plod3 (103733492).
* Procollagen 5-hydroxy-L-lysine => 5-(D-Galactosyloxy)-L-lysine-procollagen. UDP-alpha-D-galactose + Procollagen 5-hydroxy-L-lysine <=> UDP + 5-(D-Galactosyloxy)-L-lysine-procollagen (R03380, EC 2.4.1.50). Catalysed by collagen beta-1,O-galactosyltransferase: Colgalt2 (103726669), Colgalt1 (103726894); lysyl hydroxylase/galactosyltransferase/glucosyltransferase: Plod3.
* L-Hydroxylysine => 5-Phosphooxy-L-lysine. GTP + L-Hydroxylysine <=> GDP + 5-Phosphooxy-L-lysine (R03378, EC 2.7.1.81). Catalysed by hydroxylysine kinase: Hykk (103726029).
* 5-Phosphooxy-L-lysine => L-2-Aminoadipate 6-semialdehyde. 5-Phosphooxy-L-lysine + H2O <=> L-2-Aminoadipate 6-semialdehyde + Ammonia + Orthophosphate (R10270, EC 4.2.3.134). Catalysed by 5-phosphonooxy-L-lysine phospho-lyase: Phykpl (103734701).
* Protein lysine => Protein N6-methyl-L-lysine. Protein lysine + S-Adenosyl-L-methionine <=> Protein N6-methyl-L-lysine + S-Adenosyl-L-homocysteine (R03875, EC 2.1.1.354, 2.1.1.355, 2.1.1.356, 2.1.1.357, 2.1.1.359, 2.1.1.360, 2.1.1.361, 2.1.1.364, 2.1.1.367, 2.1.1.370, 2.1.1.371, 2.1.1.60). Catalysed by [histone H3]-lysine9 N-methyltransferase (ecotropic virus integration site 1 protein): Mecom (103731713); [histone H3]-lysine4 N-trimethyltransferase ASH1L: Ash1l (103750808); [histone H3]-lysine4 N-trimethyltransferase MLL1: Kmt2a (103748298); [histone H3]-lysine4 N-trimethyltransferase MLL2: Kmt2d (103750570); [histone H3]-lysine4 N-trimethyltransferase MLL3: Kmt2c (103745326); [histone H3]-lysine4 N-trimethyltransferase MLL5: Kmt2e (103732191); [histone H3]-lysine9 N-trimethyltransferase SUV39H: Suv39h2 (103735184), Suv39h1 (103741644); [histone H3]-lysine9 N-trimethyltransferase EHMT: Ehmt2 (103724422), Ehmt1 (103732609); [histone H3]-lysine4 N-trimethyltransferase SETD1: Setd1a (103726333), Setd1b (103739104); [histone H3]-lysine36 N-trimethyltransferase: Setd2 (103732034); [histone H3]-lysine4 N-dimethyltransferase / [histone H3]-lysine27 N-dimethyltransferase: Nsd3 (103745768); [histone H3]-lysine4/36 N-trimethyltransferase SMYD: Smyd2 (103727065), Smyd1 (103737043), Smyd3 (103746872); [histone H3]-lysine79 N-trimethyltransferase: Dot1l (103737299); [histone H4]-lysine20 N-methyltransferase SETD8: Kmt5a (103739033); [histone H3]-lysine27 N-trimethyltransferase EZH2: Ezh2 (103731383); [histone H3]-lysine4 N-methyltransferase: Setd7 (103742371); [histone H3]-lysine9 N-trimethyltransferase PRDM2: Prdm2 (103752332); [histone H3]-lysine36 N-dimethyltransferase SETMAR: 103751200; [histone H3]-lysine4 N-trimethyltransferase MLL4: Kmt2b (103729965); [histone H3]-lysine36 N-dimethyltransferase NSD1: Nsd1 (103732357); [histone H3]-lysine27 N-trimethyltransferase EZH1: Ezh1 (103735912); [histone H3]-lysine9 N-trimethyltransferase SETDB2: Setdb2 (103727170); calmodulin-lysine N-methyltransferase: Camkmt (103725763); [histone H4]-lysine20 N-methyltransferase PRDM6: Prdm6 (103738642); [histone H3]-lysine4 N-trimethyltransferase PRDM7/9: Prdm9 (103742349); [histone H3]-lysine9 N-methyltransferase: Prdm16 (103749783).
* Protein N6-methyl-L-lysine => Protein N6,N6-dimethyl-L-lysine. S-Adenosyl-L-methionine + Protein N6-methyl-L-lysine <=> S-Adenosyl-L-homocysteine + Protein N6,N6-dimethyl-L-lysine (R04866, EC 2.1.1.354, 2.1.1.355, 2.1.1.356, 2.1.1.357, 2.1.1.359, 2.1.1.360, 2.1.1.362, 2.1.1.370, 2.1.1.371, 2.1.1.60). Catalysed by [histone H3]-lysine4 N-trimethyltransferase ASH1L: Ash1l; [histone H3]-lysine4 N-trimethyltransferase MLL1: Kmt2a; [histone H3]-lysine4 N-trimethyltransferase MLL2: Kmt2d; [histone H3]-lysine4 N-trimethyltransferase MLL3: Kmt2c; [histone H3]-lysine4 N-trimethyltransferase MLL5: Kmt2e; [histone H3]-lysine9 N-trimethyltransferase SUV39H: Suv39h2, Suv39h1; [histone H3]-lysine9 N-trimethyltransferase EHMT: Ehmt2, Ehmt1; [histone H3]-lysine4 N-trimethyltransferase SETD1: Setd1a, Setd1b; [histone H3]-lysine36 N-trimethyltransferase: Setd2; [histone H3]-lysine4 N-dimethyltransferase / [histone H3]-lysine27 N-dimethyltransferase: Nsd3; [histone H3]-lysine4/36 N-trimethyltransferase SMYD: Smyd2, Smyd1, Smyd3; [histone H3]-lysine79 N-trimethyltransferase: Dot1l; [histone H4]-N-methyl-L-lysine20 N-methyltransferase: Kmt5b (103744517), Kmt5c (103744814); [histone H3]-lysine27 N-trimethyltransferase EZH2: Ezh2; [histone H3]-lysine9 N-trimethyltransferase PRDM2: Prdm2; [histone H3]-lysine36 N-dimethyltransferase SETMAR: 103751200; [histone H3]-lysine4 N-trimethyltransferase MLL4: Kmt2b; [histone H3]-lysine36 N-dimethyltransferase NSD1: Nsd1; [histone H3]-lysine27 N-trimethyltransferase EZH1: Ezh1; [histone H3]-lysine9 N-trimethyltransferase SETDB2: Setdb2; calmodulin-lysine N-methyltransferase: Camkmt; [histone H3]-lysine4 N-trimethyltransferase PRDM7/9: Prdm9.
* Protein N6,N6-dimethyl-L-lysine => Protein N6,N6,N6-trimethyl-L-lysine. S-Adenosyl-L-methionine + Protein N6,N6-dimethyl-L-lysine <=> S-Adenosyl-L-homocysteine + Protein N6,N6,N6-trimethyl-L-lysine (R04867, EC 2.1.1.354, 2.1.1.355, 2.1.1.356, 2.1.1.359, 2.1.1.360, 2.1.1.366, 2.1.1.60). Catalysed by [histone H3]-lysine4 N-trimethyltransferase ASH1L: Ash1l; [histone H3]-lysine4 N-trimethyltransferase MLL1: Kmt2a; [histone H3]-lysine4 N-trimethyltransferase MLL2: Kmt2d; [histone H3]-lysine4 N-trimethyltransferase MLL3: Kmt2c; [histone H3]-lysine4 N-trimethyltransferase MLL5: Kmt2e; [histone H3]-lysine9 N-trimethyltransferase SUV39H: Suv39h2, Suv39h1; [histone H3]-lysine9 N-trimethyltransferase EHMT: Ehmt2, Ehmt1; [histone H3]-N6,N6-dimethyl-lysine9 N-methyltransferase: Setdb1 (103730089); [histone H3]-lysine4 N-trimethyltransferase SETD1: Setd1a, Setd1b; [histone H3]-lysine36 N-trimethyltransferase: Setd2; [histone H3]-lysine4 N-dimethyltransferase / [histone H3]-lysine27 N-dimethyltransferase: Nsd3; [histone H3]-lysine4/36 N-trimethyltransferase SMYD: Smyd2, Smyd1, Smyd3; [histone H3]-lysine79 N-trimethyltransferase: Dot1l; [histone H3]-lysine27 N-trimethyltransferase EZH2: Ezh2; [histone H3]-lysine9 N-trimethyltransferase PRDM2: Prdm2; [histone H3]-lysine4 N-trimethyltransferase MLL4: Kmt2b; [histone H3]-lysine36 N-dimethyltransferase NSD1: Nsd1; [histone H3]-lysine27 N-trimethyltransferase EZH1: Ezh1; [histone H3]-lysine9 N-trimethyltransferase SETDB2: Setdb2; calmodulin-lysine N-methyltransferase: Camkmt; [histone H3]-lysine4 N-trimethyltransferase PRDM7/9: Prdm9.
* N6,N6,N6-Trimethyl-L-lysine => (3S)-3-Hydroxy-N6,N6,N6-trimethyl-L-lysine. N6,N6,N6-Trimethyl-L-lysine + 2-Oxoglutarate + Oxygen <=> (3S)-3-Hydroxy-N6,N6,N6-trimethyl-L-lysine + Succinate + CO2 (R03451, EC 1.14.11.8). Catalysed by trimethyllysine dioxygenase: Tmlhe (103741300).
* 4-Trimethylammoniobutanal => 4-Trimethylammoniobutanoate. 4-Trimethylammoniobutanal + NAD+ + H2O <=> 4-Trimethylammoniobutanoate + NADH + H+ (R03283, EC 1.2.1.3, 1.2.1.47). Catalysed by aldehyde dehydrogenase (NAD+): Aldh3a2 (103724817), Aldh16a1 (103743662), Aldh2 (103745571), Aldh1b1 (103745707); aldehyde dehydrogenase family 9 member A1: Aldh9a1 (103746122); aldehyde dehydrogenase family 7 member A1: Aldh7a1.
* 4-Trimethylammoniobutanoate => Carnitine. 4-Trimethylammoniobutanoate + 2-Oxoglutarate + Oxygen <=> Carnitine + Succinate + CO2 (R02397, EC 1.14.11.1). Catalysed by gamma-butyrobetaine dioxygenase: Bbox1 (103741027).

Modules complete in this genome
* Lysine degradation, lysine => saccharopine => acetoacetyl-CoA (M00032)
